Organism: Quercus lobata
Source: MapMan bin assignment (PLAZA 5.0)

Genes assigned to this bin (3):
- LOC115968837 (coatomer subunit delta-like)
- LOC115969173 (coatomer subunit delta-like)
- LOC115977472 (coatomer subunit delta-like)

MapMan bin: Vesicle trafficking > Golgi-ER retrograde trafficking > Coat protein I (COPI) coatomer machinery > coat protein complex > cargo adaptor F-subcomplex > subunit delta
Identifier: 22.2.1.1.4.3
Parent bin: Vesicle trafficking > Golgi-ER retrograde trafficking > Coat protein I (COPI) coatomer machinery > coat protein complex > cargo adaptor F-subcomplex
